Protoheme biosynthesis in Massilia violaceinigra

Class: Porphyrin-containing compound metabolism. Proteins placed by automatic annotation (unreviewed entries).

Sub-pathway: protoheme from protoporphyrin-IX
Step 1 of 1: protoporphyrin ferrochelatase (EC 4.98.1.1); coproporphyrin ferrochelatase (EC 4.99.1.9). Genes: hemH (CR152_10735, A0A2D2DIZ1)
  heme b + 2 H(+) = protoporphyrin IX + Fe(2+) [RHEA:22584]
  Fe-coproporphyrin III + 2 H(+) = coproporphyrin III + Fe(2+) [RHEA:49572]

Not placed at a step:
Other members. Genes: CR152_28945 (A0A2D2DSY3)
